MapMan bin: Carbohydrate metabolism > starch metabolism > granule initiation > initiation factor (MRC/PII1)
Species: Arabidopsis thaliana
Database: MapMan bin assignment (PLAZA 5.0)
Identifier: 3.2.1.3
Parent bin: Carbohydrate metabolism > starch metabolism > granule initiation

Genes assigned to this bin (1):
- AT4G32190 (Myosin heavy chain-related protein)
